glucose and glucose-1-phosphate degradation

Organism: Medicago truncatula
Source: MtruncatulaCyc table of 20230103 (computationally predicted pathway/genome database)

Steps:
1. H2O + α-D-glucopyranose 1-phosphate => phosphate + D-glucopyranose (EC 3.1.3.10; GLUCOSE-1-PHOSPHAT-RXN; location: periplasm (sensu Gram-negative Bacteria), cytosol)
   enzyme: glucose-1-phosphatase, encoded by MtrunA17_Chr5g0400141, MtrunA17_Chr4g0069811, MtrunA17_Chr3g0116461, MtrunA17_Chr1g0146431
2. a ubiquinone [inner membrane (sensu Gram-negative Bacteria)] + D-glucopyranose [out] => a ubiquinol [inner membrane (sensu Gram-negative Bacteria)] + D-glucono-1,5-lactone [out] (EC 1.1.5.2; RXN0-6373; location: inner membrane (sensu Gram-negative Bacteria))
   enzyme: glucose dehydrogenase, encoded by MtrunA17_Chr4g0059831, MtrunA17_Chr7g0216981
3. D-glucono-1,5-lactone + H2O => H+ + D-gluconate (EC 3.1.1.17; GLUCONOLACT-RXN; spontaneous)
4. D-glucopyranose + ATP => D-glucopyranose 6-phosphate + ADP + H+ (EC 2.7.1.1, 2.7.1.2; GLUCOKIN-RXN)
   enzyme: glucokinase, encoded by MtrunA17_Chr4g0054531, MtrunA17_Chr4g0054541, MtrunA17_Chr5g0396421, MtrunA17_Chr6g0487071, MtrunA17_Chr8g0340741, MtrunA17_Chr8g0389821
   follows step 1
5. α-D-glucopyranose 1-phosphate <=> D-glucopyranose 6-phosphate (EC 5.4.2.2; PHOSPHOGLUCMUT-RXN)
   enzyme: phosphoglucomutase, encoded by MtrunA17_Chr1g0199691, MtrunA17_Chr1g0204131, MtrunA17_Chr1g0204151, MtrunA17_Chr1g0204161, MtrunA17_Chr4g0043871, MtrunA17_Chr4g0067871, MtrunA17_Chr8g0391241

Genes (19): MtrunA17_Chr5g0400141, MtrunA17_Chr4g0069811, MtrunA17_Chr3g0116461, MtrunA17_Chr1g0146431, MtrunA17_Chr4g0059831, MtrunA17_Chr7g0216981, MtrunA17_Chr4g0054531, MtrunA17_Chr4g0054541, MtrunA17_Chr5g0396421, MtrunA17_Chr6g0487071, MtrunA17_Chr8g0340741, MtrunA17_Chr8g0389821, MtrunA17_Chr1g0199691, MtrunA17_Chr1g0204131, MtrunA17_Chr1g0204151, MtrunA17_Chr1g0204161, MtrunA17_Chr4g0043871, MtrunA17_Chr4g0067871, MtrunA17_Chr8g0391241

Identifier: GLUCOSE1PMETAB-PWY
Pathway class: Sugar Degradation
Linked pathways: α-D-glucopyranose 1-phosphate -> glycogen degradation I -> D-galactose degradation I (Leloir pathway)
Evidence in the reference record: experimental

Summary (from the reference record of this pathway):
General Background

It is well known that Escherichia coli can use glucose as a sole source of carbon and energy. The D isomer of glucose is widely found in nature and the β-D-glucopyranose anomer is predominant in aqueous solution [Franks87]. Exogenous β-D-glucopyranose enters the cell through outer membrane porins and is then actively transported into the cell via the inner membrane phosphotransferase system (PTS) which transforms it into β-D-glucose 6-phosphate as it crosses the cell membrane. β-D-glucose 6-phosphate is also produced biosynthetically during gluconeogenesis. β-D-glucose 6-phosphate is one of the basic precursor metabolites for biosynthetic pathways. It is also a substrate for the central degradative pathways glycolysis and the pentose phosphate cycle.

Escherichia coli can also grow on exogenously supplied glucose-1-phosphate (minimal medium containing glucose 1-phosphate) as sole carbon source [PMID 1648777]. Endogenous α-D-glucopyranose 1-phosphate is an intermediate in the metabolism of glycogen and D-galactose. It is a building block for the sugar nucleotide UDP-α-D-glucose, which is used in some biosynthetic pathways. Reviewed by Mayer, C. and W. Boos in [ECOSAL] (see below).

About This Pathway

The dashed line connecting D-glucose with β-D-glucopyranose is meant to show that the pathway is possible, but incompletely defined. The anomeric form (α or β) of the D-glucose product of EC 3.1.3.10 is not specified by the EC and it was not found in the literature for the indicated phosphatases. However, if α-D-glucopyranose is produced, it may either spontaneously convert to β-D-glucopyranose, or Escherichia coli aldose-1-epimerase (mutarotase, EC 5.1.3.3) could convert it to β-D-glucopyranose [PMID 7966338] and in [PMID 4711601].

Substrates β-D-glucopyranose and α-D-glucopyranose 1-phosphate may be derived from exogenous sources, or endogenously produced, as indicated by the input pathway links. In general, the ability to utilize sugars and their modes of utilization are strain-dependent in Escherichia coli.

Exogenous β-D-glucopyranose uptake via the PTS curbs the utilization of other exogenous sugars, which is known as the glucose effect. This effect is lost if β-D-glucopyranose becomes limiting. Under these conditions β-D-glucopyranose can also enter the cell without phosphorylation, via outer membrane porins and the Mgl ABC transporter (not shown).

Endogenous β-D-glucopyranose can be produced by pathways for the degradation of glucose-containing disaccharides such as maltose (see pathway glycogen degradation I) α,α-trehalose, α-lactose and melibiose, as shown in the pathway links. In contrast to exogenous β-D-glucopyranose which is phosphorylated by the PTS, endogenous β-D-glucopyranose is phosphorylated by glucokinase before entering central metabolism, as shown in the pathway links (in [PMID 9023215]). More recently, a role for glucokinase and glucose in a complex regulatory mechanism for maltose utilization involving Glk, MalT, Mlc and PtsG has been proposed [PMID 19028900].

It is possible that high levels of β-D-glucopyranose could accumulate inside the cell under certain conditions. It has been shown that the maltose acetyltransferase product of gene maa efficiently acetylates both maltose and β-D-glucopyranose (not shown). Evidence suggests that acetylation could be a detoxification mechanism in which acetylated β-D-glucopyranose diffuses from the cell [PMID 7012137, 1856235].

There is evidence that β-D-glucopyranose can be oxidized to D-glucono-1,5-lactone (glucono-δ-lactone) by inner membrane glucose dehydrogenase. However, the fate of the D-glucono-1,5-lactone remains unclear. It has been reported that membrane vesicles from glucose-grown Escherichia coli oxidized glucose to gluconate in the presence of pyrroloquinoline quinone, a cofactor for glucose dehydrogenase [PMID 3926746]. A gluconolactonase (EC 3.1.1.17) has been partially characterized in Escherichia coli, but its D-gluconate product was not specifically identified [PMID 4625870] and no gene encoding this enzyme has been identified. D-gluconate can be degraded by a glucose utilization pathway that was described early [PMID 14882337], as shown in the pathway link. In addition, more recent work suggested possible excretion of D-gluconate although this compound was not specifically identified [PMID 20215780].

α-D-glucopyranose 1-phosphate is reversibly converted by phosphoglucomutase to α-D-glucose 6-phosphate. α-D-glucopyranose 1-phosphate is used in glycogen biosynthesis (see glycogen biosynthesis I (from ADP-D-Glucose)) and is produced during glycogen degradation (see glycogen degradation I). α-D-glucose 6-phosphate may spontaneously convert to β-D-glucose 6-phosphate in the physiological pH range [PMID 14275652]. In addition, a glucose-6-phosphate 1-epimerase had been identified in Escherichia coli ATCC 9637 that could catalyze this production of β-D-glucose 6-phosphate.

Several phosphatases may catalyze the production of D-glucose (anomeric form unspecified) from α-D-glucopyranose 1-phosphate. The product of gene agp is a periplasmic enzyme that scavenges glucose and allows Escherichia coli to grow with glucose-1-phosphate as sole carbon source [PMID 1648777] and in [PMID 12782623].

Reviewed in Mayer, C. and W. Boos (2005) "Hexose/Pentose and Hexitol/Pentitol Metabolism." EcoSal module 3.4.1 [ECOSAL].
